# Nucleotide excision repair - Gemmata massiliana
KEGG pathway gms03420
Organism: Gemmata massiliana (Prokaryotes > Bacteria > Planctomycetota > Gemmata)
Derived from the reference map by orthology, which does not show that the pathway is active here.
Class: Genetic Information Processing > Replication and repair

Nucleotide excision repair (NER) is a mechanism to recognize and repair bulky DNA damage caused by compounds, environmental carcinogens, and exposure to UV-light. In humans hereditary defects in the NER pathway are linked to at least three diseases: xeroderma pigmentosum (XP), Cockayne syndrome (CS), and trichothiodystrophy (TTD). The repair of damaged DNA involves at least 30 polypeptides within two different sub-pathways of NER known as transcription-coupled repair (TCR-NER) and global genome repair (GGR-NER). TCR refers to the expedited repair of lesions located in the actively transcribed strand of genes by RNA polymerase II (RNAP II). In GGR-NER the first step of damage recognition involves XPC-hHR23B complex together with XPE complex (in prokaryotes, uvrAB complex). The following steps of GGR-NER and TCR-NER are similar.

Genes:
* SOIL9_82110: transcription-repair coupling factor : Transcription-repair-coupling factor OS=Singulisphaera acidiphila (strain ATCC BAA-1392 / DSM 18658 / VKM B-2454 / MOB10) GN=mfd PE=3 SV=1: CarD_CdnL_TRCF: DEAD: Helicase_C: TRCF [K03723; EC 5.6.2.4]
* SOIL9_27680: excinuclease abc subunit a : Exinuclease ABC subunit A OS=Blastopirellula marina DSM 3645 GN=DSM3645_11691 PE=3 SV=1: ABC_tran: ABC_tran [K03701]
* SOIL9_48650: excinuclease abc subunit a : Excinuclease ABC, A subunit OS=Microvirga lotononidis GN=MicloDRAFT_00060470 PE=4 SV=1: ABC_tran [K03701]
* SOIL9_67580: excinuclease abc subunit b : UvrABC system protein B OS=Planctomyces brasiliensis (strain ATCC 49424 / DSM 5305 / JCM 21570 / NBRC 103401 / IFAM 1448) GN=uvrB PE=3 SV=1: ResIII: Helicase_C: UvrB: UVR [K03702]
* SOIL9_20530: excinuclease abc subunit c : Excinuclease ABC subunit C OS=Rhodopirellula maiorica SM1 GN=RMSM_06429 PE=4 SV=1: GIY-YIG: UVR [K03703]
* SOIL9_30550: excinuclease abc subunit c : UvrABC system protein C OS=Blastopirellula marina DSM 3645 GN=DSM3645_06771 PE=4 SV=1: GIY-YIG: UVR: UvrC_HhH_N [K03703]
* SOIL9_07710: atp-dependent dna helicase : DNA helicase OS=Singulisphaera acidiphila (strain ATCC BAA-1392 / DSM 18658 / VKM B-2454 / MOB10) GN=Sinac_5592 PE=4 SV=1: UvrD-helicase: UvrD_C [K03657; EC 5.6.2.4]
* SOIL9_21510: dna polymerase i : DNA polymerase I OS=Pirellula staleyi (strain ATCC 27377 / DSM 6068 / ICPB 4128) GN=Psta_3785 PE=3 SV=1: 5_3_exonuc_N: 5_3_exonuc: DNA_pol_A_exo1: DNA_pol_A [K02335; EC 2.7.7.7]
* SOIL9_72640: nad-dependent dna ligase : DNA ligase OS=uncultured bacterium GN=ligA PE=3 SV=1: DNA_ligase_aden: DNA_ligase_OB: HHH_2: BRCT [K01972; EC 6.5.1.2]
* SOIL9_63810: type iii restriction protein res subunit : DNA/RNA helicase, superfamily II OS=Singulisphaera acidiphila (strain ATCC BAA-1392 / DSM 18658 / VKM B-2454 / MOB10) GN=Sinac_6347 PE=4 SV=1: Helicase_C_3: ResIII: Helicase_C [K10843; EC 5.6.2.4]
